Pentose phosphate pathway in Halobacillus faecis

Class: Carbohydrate degradation. Proteins placed by automatic annotation (unreviewed entries).

Sub-pathway: D-glyceraldehyde 3-phosphate and beta-D-fructose 6-phosphate from D-ribose 5-phosphate and D-xylulose 5-phosphate (non-oxidative stage)
Step 2 of 3: transaldolase (EC 2.2.1.2). Genes: tal (HFA01_30450, A0A511WWP6)
  D-sedoheptulose 7-phosphate + D-glyceraldehyde 3-phosphate = D-erythrose 4-phosphate + beta-D-fructose 6-phosphate [RHEA:17053]

Sub-pathway: D-ribulose 5-phosphate from D-glucose 6-phosphate (oxidative stage)
Step 1 of 3: glucose-6-phosphate dehydrogenase (NADP(+)) (EC 1.1.1.49); glucose-6-phosphate dehydrogenase [NAD(P)(+)] (EC 1.1.1.363). Genes: zwf (HFA01_29050, A0A511WWE6)
  D-glucose 6-phosphate + NADP(+) = 6-phospho-D-glucono-1,5-lactone + NADPH + H(+) [RHEA:15841]
Step 3 of 3: phosphogluconate dehydrogenase (NADP(+)-dependent, decarboxylating) (EC 1.1.1.44). Genes: gndA (HFA01_29040, A0A511WYH1)
  6-phospho-D-gluconate + NADP(+) = D-ribulose 5-phosphate + CO2 + NADPH [RHEA:10116]
